# Thhalv10016930m.g targets

Organism: Eutrema salsugineum
Source: PlantRegMap
Method: promoter motif matches that lie in conserved elements or pass the FunTFBS conservation filter

Targets with a functional binding site (FunTFBS) (61):
Thhalv10016293m.g, Thhalv10000881m.g, Thhalv10002629m.g, Thhalv10003292m.g, Thhalv10014220m.g, Thhalv10020085m.g, Thhalv10010632m.g, Thhalv10005453m.g, Thhalv10024372m.g, Thhalv10027472m.g, Thhalv10018925m.g, Thhalv10026215m.g, Thhalv10019695m.g, Thhalv10004377m.g, Thhalv10014751m.g, Thhalv10009773m.g, Thhalv10013331m.g, Thhalv10009986m.g, Thhalv10010806m.g, Thhalv10016353m.g, Thhalv10029133m.g, Thhalv10023331m.g, Thhalv10020896m.g, Thhalv10017466m.g, Thhalv10001517m.g,
Thhalv10022660m.g, Thhalv10005355m.g, Thhalv10021823m.g, Thhalv10019038m.g, Thhalv10020107m.g, Thhalv10009389m.g, Thhalv10005419m.g, Thhalv10016195m.g, Thhalv10011728m.g, Thhalv10016488m.g, Thhalv10007401m.g, Thhalv10026431m.g, Thhalv10027188m.g, Thhalv10005839m.g, Thhalv10000387m.g, Thhalv10014789m.g, Thhalv10013077m.g, Thhalv10027601m.g, Thhalv10018035m.g, Thhalv10026912m.g, Thhalv10010547m.g, Thhalv10024526m.g, Thhalv10007379m.g, Thhalv10012505m.g, Thhalv10004912m.g,
Thhalv10003630m.g, Thhalv10005781m.g, Thhalv10007600m.g, Thhalv10026158m.g, Thhalv10025025m.g, Thhalv10008310m.g, Thhalv10011493m.g, Thhalv10019293m.g, Thhalv10022481m.g, Thhalv10019260m.g, Thhalv10000360m.g

Targets with a motif in a conserved element (99):
Thhalv10018614m.g, Thhalv10018043m.g, Thhalv10001947m.g, Thhalv10027730m.g, Thhalv10017153m.g, Thhalv10025221m.g, Thhalv10021859m.g, Thhalv10007758m.g, Thhalv10017508m.g, Thhalv10010294m.g, Thhalv10020088m.g, Thhalv10011296m.g, Thhalv10016216m.g, Thhalv10023527m.g, Thhalv10008755m.g, Thhalv10001534m.g, Thhalv10017503m.g, Thhalv10017299m.g, Thhalv10011752m.g, Thhalv10004550m.g, Thhalv10006450m.g, Thhalv10020835m.g, Thhalv10015272m.g, Thhalv10004797m.g, Thhalv10011029m.g,
Thhalv10007008m.g, Thhalv10028683m.g, Thhalv10025574m.g, Thhalv10009619m.g, Thhalv10015479m.g, Thhalv10002580m.g, Thhalv10007443m.g, Thhalv10015481m.g, Thhalv10003553m.g, Thhalv10015137m.g, Thhalv10019332m.g, Thhalv10009891m.g, Thhalv10000197m.g, Thhalv10005565m.g, Thhalv10010019m.g, Thhalv10005507m.g, Thhalv10028357m.g, Thhalv10010412m.g, Thhalv10011499m.g, Thhalv10018758m.g, Thhalv10020865m.g, Thhalv10020450m.g, Thhalv10008501m.g, Thhalv10028011m.g, Thhalv10006543m.g,
Thhalv10005860m.g, Thhalv10021129m.g, Thhalv10002873m.g, Thhalv10013694m.g, Thhalv10007072m.g, Thhalv10015853m.g, Thhalv10024557m.g, Thhalv10019852m.g, Thhalv10001807m.g, Thhalv10021565m.g, Thhalv10000252m.g, Thhalv10027575m.g, Thhalv10014060m.g, Thhalv10027119m.g, Thhalv10006092m.g, Thhalv10007038m.g, Thhalv10026992m.g, Thhalv10022786m.g, Thhalv10022995m.g, Thhalv10010451m.g, Thhalv10009156m.g, Thhalv10006470m.g, Thhalv10010081m.g, Thhalv10008261m.g, Thhalv10026828m.g,
Thhalv10025172m.g, Thhalv10019224m.g, Thhalv10023988m.g, Thhalv10017852m.g, Thhalv10027268m.g, Thhalv10024327m.g, Thhalv10023398m.g, Thhalv10004734m.g, Thhalv10008438m.g, Thhalv10022271m.g, Thhalv10021004m.g, Thhalv10018039m.g, Thhalv10004221m.g, Thhalv10008186m.g, Thhalv10000334m.g, Thhalv10003573m.g, Thhalv10026702m.g, Thhalv10019672m.g, Thhalv10001821m.g, Thhalv10016134m.g, Thhalv10006547m.g, Thhalv10023367m.g, Thhalv10007189m.g, Thhalv10014317m.g
